# Lipid metabolism > glycerolipid metabolism > phosphatidate biosynthesis > endoplasmic reticulum phosphatidate biosynthesis > glycerol-3-phosphate acyltransferase (GPAT4-8)

Organism: Chenopodium quinoa
Source: MapMan bin assignment (MapMan store resource 546)

Genes assigned to this bin (3):
- aur62022577-ra
- aur62004368-ra
- aur62040714-ra

Identifier: 5.2.1.2.2
Parent bin: Lipid metabolism > glycerolipid metabolism > phosphatidate biosynthesis > endoplasmic reticulum phosphatidate biosynthesis
